Organism: Mus musculus (translated from human by orthology)

Regulation collected from pathway and interaction resources:
- Ar (Androgen receptor) regulates transcription of [this gene product] [HTRIdb; PMID 20610535]
- Binding partners, no direction known: Ubqln1 [HuRI, IntAct; PMID 25416956, 32296183]

Target: Agpat5
Identifier: Q9D1E8
Protein name: 1-acyl-sn-glycerol-3-phosphate acyltransferase epsilon